CTP biosynthesis via salvage pathway in Shewanella polaris

Class: Pyrimidine metabolism. Proteins placed by automatic annotation (unreviewed entries).

Sub-pathway: CTP from cytidine
Step 1 of 3: uridine/cytidine kinase (EC 2.7.1.48). Genes: udk (FH971_11260, A0A4Y5YG80)
  cytidine + ATP = CMP + ADP + H(+) [RHEA:24674]
  uridine + ATP = UMP + ADP + H(+) [RHEA:16825]
